# beta-Alanine metabolism - Acidovorax temperans
KEGG pathway atem00410
Organism: Acidovorax temperans (Prokaryotes > Bacteria > Betaproteobacteria > Acidovorax)
Projected from a reference pathway through KEGG orthologs, so not all of it need apply to this organism.
Class: Metabolism > Metabolism of other amino acids

Pyrimidine degradation, uracil => beta-alanine, thymine => 3-aminoisobutanoate (module M00046, complete in this genome):
(1) Uracil <=> 5,6-Dihydrouracil. 5,6-Dihydrouracil + NAD+ <=> Uracil + NADH + H+ (R00977, EC 1.3.1.1). Catalysed by dihydropyrimidine dehydrogenase (NAD+) subunit PreT: PQV96_16800; dihydropyrimidine dehydrogenase (NAD+) subunit PreA: preA (PQV96_16795).
(2) 5,6-Dihydrouracil <=> 3-Ureidopropionate. 5,6-Dihydrouracil + H2O <=> 3-Ureidopropionate (R02269, EC 3.5.2.2). Catalysed by dihydropyrimidinase: hydA (PQV96_16785).
(3) 3-Ureidopropionate <=> beta-Alanine. 3-Ureidopropionate + H2O <=> beta-Alanine + CO2 + Ammonia (R00905, EC 3.5.1.6). Catalysed by beta-ureidopropionase / N-carbamoyl-L-amino-acid hydrolase: uraD (PQV96_13880), PQV96_16780.
(4) New starting compound: Thymine => (R)-5,6-Dihydrothymine. (R)-5,6-Dihydrothymine + NAD+ <=> Thymine + NADH + H+ (R11026, EC 1.3.1.1). Catalysed by dihydropyrimidine dehydrogenase (NAD+) subunit PreT: PQV96_16800; dihydropyrimidine dehydrogenase (NAD+) subunit PreA: preA.
(5) (R)-5,6-Dihydrothymine => (R)-3-Ureidoisobutyrate. (R)-5,6-Dihydrothymine + H2O <=> (R)-3-Ureidoisobutyrate (R03055, EC 3.5.2.2). Catalysed by dihydropyrimidinase: hydA.
(6) (R)-3-Ureidoisobutyrate => (R)-3-Amino-2-methylpropanoate. (R)-3-Ureidoisobutyrate + H2O <=> (R)-3-Amino-2-methylpropanoate + CO2 + Ammonia (R04666, EC 3.5.1.6). Catalysed by beta-ureidopropionase / N-carbamoyl-L-amino-acid hydrolase: uraD, PQV96_16780.

Further reactions:
  Propanoyl-CoA <=> Propenoyl-CoA. Electron-transferring flavoprotein + Propanoyl-CoA <=> Reduced electron-transferring flavoprotein + Propenoyl-CoA (R04432, EC 1.3.8.1). Catalysed by butyryl-CoA dehydrogenase: PQV96_03280.
  Propenoyl-CoA <=> 3-Hydroxypropionyl-CoA. 3-Hydroxypropionyl-CoA <=> Propenoyl-CoA + H2O (R03045, EC 4.2.1.17). Catalysed by enoyl-CoA hydratase: PQV96_15260.
  3-Oxopropanoate => Acetyl-CoA. 3-Oxopropanoate + CoA + NAD+ <=> Acetyl-CoA + CO2 + NADH + H+ (R00705, EC 1.2.1.18, 1.2.1.27). Catalysed by malonate-semialdehyde dehydrogenase (acetylating) / methylmalonate-semialdehyde dehydrogenase: PQV96_00060, PQV96_09185.
  3-Oxopropanoate => Acetyl-CoA. 3-Oxopropanoate + CoA + NADP+ <=> Acetyl-CoA + CO2 + NADPH + H+ (R00706, EC 1.2.1.18). Catalysed by malonate-semialdehyde dehydrogenase (acetylating) / methylmalonate-semialdehyde dehydrogenase: PQV96_00060, PQV96_09185.
  3-Oxopropanoate <=> beta-Alanine. L-Alanine + 3-Oxopropanoate <=> Pyruvate + beta-Alanine (R00907, EC 2.6.1.18). Catalysed by beta-alanine--pyruvate transaminase: PQV96_00055.
  beta-Alanine => Pantothenate. ATP + (R)-Pantoate + beta-Alanine <=> AMP + Diphosphate + Pantothenate (R02473, EC 6.3.2.1). Catalysed by pantoate--beta-alanine ligase: panC (PQV96_06795), panC (PQV96_14275).
  L-Aspartate => beta-Alanine. L-Aspartate <=> beta-Alanine + CO2 (R00489, EC 4.1.1.11). Catalysed by aspartate 1-decarboxylase: PQV96_14195.
  Malonyl-CoA => Acetyl-CoA. Malonyl-CoA <=> Acetyl-CoA + CO2 (R00233, EC 4.1.1.9). Catalysed by malonyl-CoA decarboxylase: PQV96_08140.
  3-Aminopropanal => beta-Alanine. 3-Aminopropanal + NAD+ + H2O <=> beta-Alanine + NADH + H+ (R00904, EC 1.2.1.3). Catalysed by aldehyde dehydrogenase (NAD+): PQV96_10345.
  4-Aminobutyraldehyde => 4-Aminobutanoate. 4-Aminobutyraldehyde + NAD+ + H2O <=> 4-Aminobutanoate + NADH + H+ (R02549, EC 1.2.1.3). Catalysed by aldehyde dehydrogenase (NAD+): PQV96_10345.

Modules complete in this genome:
  Pyrimidine degradation, uracil => beta-alanine, thymine => 3-aminoisobutanoate (M00046)
